One subsystem of Gut microbiome atlas model msp_0492, a genome-scale metabolic model of unclassified Clostridiales 6 (metagenomic species pangenome msp_0492): 5 reactions.
The model file names no subsystems; reactions are grouped by the subsystem or pathway that their identifiers have in BiGG, VMH, KEGG or MetaCyc, so a group may be only a fragment of its pathway.

reaction | equation | compartment | EC | gene rule | PMID
(S)-malate:NAD+ oxidoreductase | NAD + L-Malate <-> NADH + Oxaloacetate + H+ | cytosol | 1.1.1.37 | - | -
Pyruvate:carbon-dioxide ligase (ADP-forming) | ATP + Pyruvate + H2CO3 <-> ADP + Phosphate + Oxaloacetate + H+ | cytosol | 6.4.1.1 | - | -
(S)-Malate hydro-lyase | L-Malate <-> H2O + Fumarate | cytosol | 4.2.1.2 | - | -
Succinate:ubiquinone oxidoreductase | Succinate + Q <-> Fumarate + QH2 | cytosol | 1.3.5.1 | - | -
2-oxoglutarate:ferredoxin oxidoreductase (decarboxylating) | CoA + 2-Oxoglutarate + 2 Oxidizedferredoxin -> CO2 + 2 H+ + Succinyl-CoA + 2 Reducedferredoxin | cytosol | 1.2.7.3 | - | -

Subsystem: Citrate cycle (TCA cycle)